Allograft rejection - Oryctolagus cuniculus (rabbit)
KEGG pathway ocu05330
Organism: Oryctolagus cuniculus (rabbit) (Eukaryotes > Animals > Mammals > Lagomorpha)
The steps and any description are KEGG's general ones. This genome's genes are matched to them by orthology.
Class: Human Diseases > Immune disease

Allograft rejection is the consequence of the recipient's alloimmune response to nonself antigens expressed by donor tissues. After transplantation of organ allografts, there are two pathways of antigen presentation. In the direct pathway, recipient T cells react to intact allogeneic MHC molecules expressed on the surface of donor cells. This pathway would activate host CD4 or CD8 T cells. In contrast, donor MHC molecules (and all other proteins) shed from the graft can be taken up by host APCs and presented to recipient T cells in the context of self-MHC molecules - the indirect pathway. Such presentation activates predominantly CD4 T cells. A direct cytotoxic T-cell attack on graft cells can be made only by T cells that recognize the graft MHC molecules directly. Nontheless, T cells with indirect allospecificity can contribute to graft rejection by activating macrophages, which cause tissue injury and fibrosis, and are also likely to be important in the development of an alloantibody response to graft.

[Interactions and regulation (reference wiring, genes placed by orthology)]
RLA-A3 group (RLA-A3, 100328967 [MHC1], 100338822 [MHC1], 100339821 [MHC1], 100348995 [MHC1], 100349085 [MHC1], 100349247 [MHC1], 100349757 [MHC1], 100354611 [MHC1], 100355380 [MHC1]) activates 108178285 [TRAV]/108175645 [TRBV].
CD80/CD86 activates CD28.
FASLG activates FAS.
RLA-DR-ALPHA group (RLA-DR-ALPHA, 100341358 [MHC2], Orcu-DQA, RLA-DRB1, 100349408 [MHC2], 100349667 [MHC2], Orcu-DRB, RLA-DQB, 100351416 [MHC2], RLA-DMA, 100352672 [MHC2], 100352927 [MHC2], RLA-DMB, 127482571 [MHC2]) activates 108178285 [TRAV]/108175645 [TRBV].
CD40LG activates CD40.
IGGC group (IGGC, IGHM, IGH, 100351810 [IGH], 100353328 [IGH], 100353656 [IGH], 103345968 [IGH], 103345969 [IGH], 103346899 [IGH], 103347021 [IGH], 103347112 [IGH]) binds 100328967 [MHC1] group (RLA-A3, RLA-DR-ALPHA, 100328967 [MHC1], 100338822 [MHC1], 100339821 [MHC1], 100348995 [MHC1], 100349085 [MHC1], 100349247 [MHC1], 100349757 [MHC1], 100354611 [MHC1], 100355380 [MHC1], 100341358 [MHC2], Orcu-DQA, RLA-DRB1, 100349408 [MHC2], 100349667 [MHC2], Orcu-DRB, RLA-DQB, 100351416 [MHC2], RLA-DMA, 100352672 [MHC2], 100352927 [MHC2], RLA-DMB, 127482571 [MHC2]).

[Genes]
100101600: granzyme H [K01353; EC 3.4.21.79]
103351183: mast cell protease 1A [K01353; EC 3.4.21.79]
TNF (100009088): tumor necrosis factor [K03156]
CD40 (100349106): CD40 molecule [K03160]
CD40LG (100358388): CD40 ligand [K03161]
FASLG (100344073): Fas ligand [K04389]
FAS (100008609): Fas cell surface death receptor [K04390]
IFNG (100008602): interferon gamma [K04687]
IL12A (100349007): interleukin 12A [K05406]
CD80 (100009377): T-lymphocyte activation antigen CD80 precursor [K05412]
CD86 (100008999): T-lymphocyte activation antigen CD86 precursor [K05413]
IL12B (100354852): interleukin 12B [K05425]
IL5 (100358075): interleukin 5 [K05428]
IL2 (100302458): interleukin 2 [K05429]
IL4 (100302454): interleukin 4 [K05430]
IL10 (100008701): interleukin 10 [K05443]
CD28 (100008998): T-cell-specific surface glycoprotein CD28 precursor [K06470]
100328967: RLA class I histocompatibility antigen, alpha chain 19-1 precursor [K06751]
100338822: RLA class I histocompatibility antigen, alpha chain 11/11 [K06751]
100339821: LOW QUALITY PROTEIN: RLA class I histocompatibility antigen, alpha chain 11/11 [K06751]
100348995: RLA class I histocompatibility antigen, alpha chain 11/11 isoform X16 [K06751]
100349085: RLA class I histocompatibility antigen, alpha chain 11/11 [K06751]
100349247: HLA class I histocompatibility antigen, B alpha chain isoform X2 [K06751]
100349757: RLA class I histocompatibility antigen, alpha chain 11/11 [K06751]
100354611: H-2 class I histocompatibility antigen, Q10 alpha chain isoform X4 [K06751]
100355380: patr class I histocompatibility antigen, A-2 alpha chain isoform X2 [K06751]
RLA-A3 (100356371): MHC class I antigen-like precursor [K06751]
RLA-DR-ALPHA (100328929): major histocompatibility complex, class II, DR alpha precursor [K06752]
100341358: RLA class II histocompatibility antigen [K06752]
Orcu-DQA (100343144): SLA class II histocompatibility antigen, DQ haplotype D alpha chain [K06752]
RLA-DRB1 (100348904): HLA class II histocompatibility antigen, DRB1-8 beta chain [K06752]
100349408: HLA class II histocompatibility antigen [K06752]
100349667: HLA class II histocompatibility antigen [K06752]
Orcu-DRB (100350168): HLA class II histocompatibility antigen, DRB1-4 beta chain [K06752]
RLA-DRB1 (100350656): HLA class II histocompatibility antigen, DRB1 beta chain [K06752]
RLA-DQB (100351163): HLA class II histocompatibility antigen, DQ beta 1 chain [K06752]
100351416: HLA class II histocompatibility antigen [K06752]
RLA-DMA (100352415): histocompatibility antigen DM heterodimer heavy chain-like precursor [K06752]
100352672: HLA class II histocompatibility antigen [K06752]
100352927: RLA class II histocompatibility antigen [K06752]
RLA-DMB (100355948): histocompatibility antigen DM heterodimer light chain-like precursor [K06752]
127482571: MHC class II antigen [K06752]
IGGC (100009097): Ig gamma chain [K06856]
100351810: uncharacterized LOC100351810 [K06856]
IGHM (100352996): Ig heavy chain V-III region 23 [K06856]
100353328: Ig heavy chain V-II region SESS [K06856]
100353656: uncharacterized LOC100353656 [K06856]
103345968: uncharacterized LOC103345968 [K06856]
103345969: uncharacterized LOC103345969 [K06856]
IGH (103345989): Ig heavy chain V-III region 23 [K06856]
103346899: uncharacterized LOC103346899 [K06856]
103347021: Ig heavy chain Mem5-like [K06856]
103347112: uncharacterized LOC103347112 [K06856]
IGHM (103347220): uncharacterized LOC103347220 [K06856]
PRF1 (100342396): perforin 1 [K07818]
108178285: T cell receptor alpha chain V region [K10784]
108175645: uncharacterized LOC108175645 [K10785]
